Vitamin B6 metabolism - Chryseobacterium oryzae
KEGG pathway corz00750
Organism: Chryseobacterium oryzae (Prokaryotes > Bacteria > Bacteroidota > Chryseobacterium)
Genes are placed on KEGG's reference pathway by orthology. The organism may not use every step.
Class: Metabolism > Metabolism of cofactors and vitamins

Reactions:
- 2-Oxo-3-hydroxy-4-phosphobutanoate <=> O-Phospho-4-hydroxy-L-threonine. O-Phospho-4-hydroxy-L-threonine + 2-Oxoglutarate <=> 2-Oxo-3-hydroxy-4-phosphobutanoate + L-Glutamate (R05085, EC 2.6.1.52). Catalysed by phosphoserine aminotransferase: serC (MTP08_06455).
- 3-Amino-2-oxopropyl phosphate => Pyridoxine phosphate. 3-Amino-2-oxopropyl phosphate + 1-Deoxy-D-xylulose 5-phosphate <=> Pyridoxine phosphate + Orthophosphate + 2 H2O (R05838, EC 2.6.99.2). Catalysed by pyridoxine 5-phosphate synthase: MTP08_09355.
- Pyridoxine phosphate => Pyridoxal phosphate. Pyridoxine phosphate + Oxygen <=> Hydrogen peroxide + Pyridoxal phosphate (R00278, EC 1.4.3.5). Catalysed by pyridoxamine 5'-phosphate oxidase: pdxH (MTP08_11040).
- Pyridoxine <=> Pyridoxal. Pyridoxine + Oxygen <=> Pyridoxal + Hydrogen peroxide (R01711, EC 1.4.3.5). Catalysed by pyridoxamine 5'-phosphate oxidase: pdxH.
- Pyridoxamine phosphate => Pyridoxal phosphate. Pyridoxamine phosphate + H2O + Oxygen <=> Pyridoxal phosphate + Ammonia + Hydrogen peroxide (R00277, EC 1.4.3.5). Catalysed by pyridoxamine 5'-phosphate oxidase: pdxH.
- Pyridoxamine <=> Pyridoxal. Pyridoxamine + H2O + Oxygen <=> Pyridoxal + Ammonia + Hydrogen peroxide (R01710, EC 1.4.3.5). Catalysed by pyridoxamine 5'-phosphate oxidase: pdxH.
